L-asparagine biosynthesis in Ileibacterium valens

Class: Amino-acid biosynthesis. Proteins placed by automatic annotation (unreviewed entries).

Sub-pathway: L-asparagine from L-aspartate (ammonia route)
Step 1 of 1: aspartate--ammonia ligase (EC 6.3.1.1). Genes: asnA (BO222_11920, A0A1U7ND31)
  L-aspartate + NH4(+) + ATP = L-asparagine + AMP + diphosphate + H(+) [RHEA:11372]
